Nucleotide metabolism > deoxynucleotides > salvage pathway > thymidylate kinase
Punica granatum, MapMan bin assignment (PLAZA 5.0)

Identifier: 6.3.2.3
Parent bin: Nucleotide metabolism > deoxynucleotides > salvage pathway

Genes assigned to this bin (2):
- PGR083G2492
- PGR083G1382
